Pathway: Xylene degradation - Gordonia bronchialis
KEGG pathway gbr00622
Organism: Gordonia bronchialis (Prokaryotes > Bacteria > Actinomycetota > Gordonia)
Derived from the reference map by orthology, which does not show that the pathway is active here.
Class: Metabolism > Xenobiotics biodegradation and metabolism

## Reactions
  2-Hydroxy-2,4-pentadienoate => 4-Hydroxy-2-oxopentanoate. 2-Hydroxy-2,4-pentadienoate + H2O <=> 4-Hydroxy-2-oxopentanoate (R02601, EC 4.2.1.80). Catalysed by 2-keto-4-pentenoate hydratase: Gbro_0224, Gbro_0909.
  4-Hydroxy-2-oxopentanoate => Pyruvate + Acetaldehyde. Acetaldehyde + Pyruvate <=> 4-Hydroxy-2-oxopentanoate (R00750, EC 4.1.3.39). Catalysed by 4-hydroxy 2-oxovalerate aldolase: Gbro_0238, Gbro_0911.
  Acetaldehyde <=> Acetyl-CoA. Acetaldehyde + CoA + NAD+ <=> Acetyl-CoA + NADH + H+ (R00228, EC 1.2.1.10). Catalysed by acetaldehyde dehydrogenase: Gbro_0239, Gbro_0910.
  2-Hydroxy-5-methyl-cis,cis-muconic semialdehyde => 2-Hydroxy-5-methyl-cis,cis-muconate. 2-Hydroxy-5-methyl-cis,cis-muconic semialdehyde + NAD+ + H2O <=> 2-Hydroxy-5-methyl-cis,cis-muconate + NADH + H+ (R05353, EC 1.2.1.85). Catalysed by aminomuconate-semialdehyde/2-hydroxymuconate-6-semialdehyde dehydrogenase: Gbro_0237.
  2-Hydroxy-5-methyl-cis,cis-muconate <=> 2-Oxo-5-methyl-cis-muconate (R05389, EC 5.3.2.6). Catalysed by 4-oxalocrotonate tautomerase: Gbro_0226, Gbro_2951.
  2-Oxo-5-methyl-cis-muconate => 2-Hydroxy-cis-hex-2,4-dienoate. 2-Oxo-5-methyl-cis-muconate <=> 2-Hydroxy-cis-hex-2,4-dienoate + CO2 (R05374, EC 4.1.1.77). Catalysed by 2-oxo-3-hexenedioate decarboxylase: Gbro_0225.
  Toluate => cis-1,2-Dihydroxy-4-methylcyclohexa-3,5-diene-1-carboxylate. Toluate + Oxygen + NADH + H+ <=> cis-1,2-Dihydroxy-4-methylcyclohexa-3,5-diene-1-carboxylate + NAD+ (R05290, EC 1.14.12.-). Catalysed by benzoate/toluate 1,2-dioxygenase subunit alpha: Gbro_4158; benzoate/toluate 1,2-dioxygenase subunit beta: Gbro_4159; benzoate/toluate 1,2-dioxygenase reductase component: Gbro_4160.
  o-Toluate => 1,2-Dihydroxy-6-methylcyclohexa-3,5-dienecarboxylate. o-Toluate + Oxygen + NADH + H+ <=> 1,2-Dihydroxy-6-methylcyclohexa-3,5-dienecarboxylate + NAD+ (R05428, EC 1.14.12.-). Catalysed by benzoate/toluate 1,2-dioxygenase subunit alpha: Gbro_4158; benzoate/toluate 1,2-dioxygenase subunit beta: Gbro_4159; benzoate/toluate 1,2-dioxygenase reductase component: Gbro_4160.
  m-Methylbenzoate => 1,6-Dihydroxy-5-methylcyclohexa-2,4-dienecarboxylate. m-Methylbenzoate + NADH + Oxygen + H+ <=> 1,6-Dihydroxy-5-methylcyclohexa-2,4-dienecarboxylate + NAD+ (R05665, EC 1.14.12.-). Catalysed by benzoate/toluate 1,2-dioxygenase subunit alpha: Gbro_4158; benzoate/toluate 1,2-dioxygenase subunit beta: Gbro_4159; benzoate/toluate 1,2-dioxygenase reductase component: Gbro_4160.
  Toluate => cis-1,2-Dihydroxy-4-methylcyclohexa-3,5-diene-1-carboxylate. Toluate + Oxygen + NADPH + H+ <=> cis-1,2-Dihydroxy-4-methylcyclohexa-3,5-diene-1-carboxylate + NADP+ (R05291, EC 1.14.12.-). Catalysed by benzoate/toluate 1,2-dioxygenase subunit alpha: Gbro_4158; benzoate/toluate 1,2-dioxygenase subunit beta: Gbro_4159; benzoate/toluate 1,2-dioxygenase reductase component: Gbro_4160.
